EMBL GEMs Tetrasphaera jenkinsii Ben 74: Lysine metabolism
Organism: Tetrasphaera jenkinsii Ben 74
6 reactions and 5 genes.
The model file names no subsystems; reactions are grouped by the subsystem or pathway that their identifiers have in BiGG, VMH, KEGG or MetaCyc, so a group may be only a fragment of its pathway.

- L-Lysine + O2 → CO2 + H+ + H2O + 5-Aminopentanamide in the cytosol. Lysine oxygenase (EC 1.13.12.2), no gene assigned.
- H2O + 5-Aminopentanamide → 5-Aminopentanoate + Ammonia in the cytosol. APENTAMAH (EC 3.5.1.30), encoded by WP_048544026.1.
- 2-Oxoglutarate + 5-Aminopentanoate ⇌ L-Glutamate + 5-Oxopentanoate in the cytosol. 5-aminopentanoate:2-oxoglutarate aminotransferase (EC 2.6.1.48), encoded by WP_048549133.1.
- H2O + Nicotinamide adenine dinucleotide + 5-Oxopentanoate → 2 H+ + Nicotinamide adenine dinucleotide - reduced + Glutarate in the cytosol. Glutarate-semialdehyde:NAD+ oxidoreductase (EC 1.2.1.20), encoded by WP_048544871.1 or WP_048548047.1.
- ATP + Coenzyme A + Glutarate → ADP + Phosphate + Glutaryl-CoA in the cytosol. Glutaryl-CoA synthetase (EC 6.2.1.6), no gene assigned.
- Flavin adenine dinucleotide oxidized + H+ + Glutaryl-CoA → Crotonoyl-CoA + CO2 + Flavin adenine dinucleotide reduced in the cytosol. Glutaryl-CoA dehydrogenase (citosol) (EC 1.3.99.7), encoded by WP_048543443.1.

Genes: WP_048544026.1, WP_048549133.1, WP_048543443.1, WP_048544871.1, WP_048548047.1